# Nucleotide excision repair - Torulaspora delbrueckii
KEGG pathway tdl03420
Organism: Torulaspora delbrueckii (Eukaryotes > Fungi > Ascomycetes > Saccharomycetes)
The steps and any description are KEGG's general ones. This genome's genes are matched to them by orthology.
Class: Genetic Information Processing > Replication and repair

[Genes]
TDEL0D01420 (TDEL_0D01420): hypothetical protein [K03657; EC 5.6.2.4]
TDEL0A00470 (TDEL_0A00470): hypothetical protein [K03868; EC 2.3.2.32]
TDEL0A04510 (TDEL_0A04510): hypothetical protein [K10838]
TDEL0C02590 (TDEL_0C02590): hypothetical protein [K10839]
TDEL0D03660 (TDEL_0D03660): hypothetical protein [K10570]
TDEL0B05330 (TDEL_0B05330): hypothetical protein [K10841]
TDEL0C02320 (TDEL_0C02320): hypothetical protein [K03006; EC 2.7.7.6]
TDEL0A03610 (TDEL_0A03610): hypothetical protein [K03010; EC 2.7.7.6]
TDEL0H02530 (TDEL_0H02530): hypothetical protein [K03011]
TDEL0H00900 (TDEL_0H00900): hypothetical protein [K03012]
TDEL0D05090 (TDEL_0D05090): hypothetical protein [K03013]
TDEL0H00270 (TDEL_0H00270): hypothetical protein [K03014]
TDEL0A03590 (TDEL_0A03590): hypothetical protein [K03015]
TDEL0A05920 (TDEL_0A05920): hypothetical protein [K03016]
TDEL0E05200 (TDEL_0E05200): hypothetical protein [K03017]
TDEL0A05730 (TDEL_0A05730): hypothetical protein [K03007]
TDEL0F00750 (TDEL_0F00750): hypothetical protein [K03009]
TDEL0G04390 (TDEL_0G04390): hypothetical protein [K03008]
TDEL0G02620 (TDEL_0G02620): hypothetical protein [K02202; EC 2.7.11.22, 2.7.11.23]
TDEL0A04450 (TDEL_0A04450): hypothetical protein [K10842]
TDEL0C02940 (TDEL_0C02940): hypothetical protein [K06634]
TDEL0B02270 (TDEL_0B02270): hypothetical protein [K10843; EC 5.6.2.4]
TDEL0A01270 (TDEL_0A01270): hypothetical protein [K10844; EC 5.6.2.3]
TDEL0A01520 (TDEL_0A01520): hypothetical protein [K10845]
TDEL0E02900 (TDEL_0E02900): hypothetical protein [K03141]
TDEL0E03990 (TDEL_0E03990): hypothetical protein [K03142]
TDEL0C04870 (TDEL_0C04870): hypothetical protein [K03143]
TDEL0A05660 (TDEL_0A05660): hypothetical protein [K03144]
TDEL0G00750 (TDEL_0G00750): hypothetical protein [K10846]
TDEL0A07100 (TDEL_0A07100): hypothetical protein [K10847]
TDEL0F02250 (TDEL_0F02250): hypothetical protein [K07466]
TDEL0A00520 (TDEL_0A00520): hypothetical protein [K10739]
TDEL0B01630 (TDEL_0B01630): hypothetical protein [K10848; EC 3.1.-.-]
TDEL0B00430 (TDEL_0B00430): hypothetical protein [K10849]
TDEL0G02810 (TDEL_0G02810): hypothetical protein [K02327; EC 2.7.7.7]
TDEL0E04540 (TDEL_0E04540): hypothetical protein [K02328]
TDEL0B05430 (TDEL_0B05430): hypothetical protein [K03504]
TDEL0C06080 (TDEL_0C06080): hypothetical protein [K02324; EC 2.7.7.7]
TDEL0H00390 (TDEL_0H00390): hypothetical protein [K02325; EC 2.7.7.7]
TDEL0F04020 (TDEL_0F04020): hypothetical protein [K02326; EC 2.7.7.7]
TDEL0D01790 (TDEL_0D01790): hypothetical protein [K03506; EC 2.7.7.7]
TDEL0C04740 (TDEL_0C04740): hypothetical protein [K04802]
TDEL0A05830 (TDEL_0A05830): hypothetical protein [K10754]
TDEL0F00440 (TDEL_0F00440): hypothetical protein [K10755]
TDEL0D05210 (TDEL_0D05210): hypothetical protein [K10755]
TDEL0E00780 (TDEL_0E00780): hypothetical protein [K10756]
TDEL0F01470 (TDEL_0F01470): hypothetical protein [K10756]
TDEL0C02040 (TDEL_0C02040): hypothetical protein [K10747; EC 6.5.1.1, 6.5.1.6, 6.5.1.7]
